Lipopolysaccharide biosynthesis in Mesorhizobium opportunistum (strain LMG 24607 / HAMBI 3007 / WSM2075)
Subsystem of Path2Models BMID000000141278, a genome-scale metabolic model of Mesorhizobium opportunistum (strain LMG 24607 / HAMBI 3007 / WSM2075). It holds 19 reactions and 22 genes.
The model assigns no subsystems; reactions are grouped by the KEGG pathway of their KEGG reaction, so a group may be only a fragment of its pathway. Arrows are two-way because the pipeline did not curate directions.

1. D-glycero-beta-D-manno-heptose-7-phosphate aldose-ketose-isomerase, EC 5.3.1.28
   sedoheptulose 7-phosphate(2-) <-> D-glycero-beta-D-manno-heptose 7-phosphate  (intracellular)
   Genes: Mesop_2379 or Mesop_5518

2. ATP:D-glycero-beta-D-manno-heptose 7-phosphate 1-phosphotransferase, EC 2.7.1.167
   H(+) + D-glycero-beta-D-manno-heptose 1,7-bisphosphate + ADP <-> D-glycero-beta-D-manno-heptose 7-phosphate + ATP  (intracellular)
   Genes: Mesop_2378

3. D-glycero-beta-D-manno-heptose 1,7-bisphosphate 7-phosphohydrolase, EC 3.1.3.82
   D-glycero-beta-D-manno-heptose 1,7-bisphosphate + H2O <-> D-glycero-beta-D-manno-heptose 1-phosphate + phosphate  (intracellular)
   Genes: Mesop_2380 or MetaCyc_GH56_2409_MONOMER

4. ATP:D-glycero-beta-D-manno-heptose 1-phosphate adenylyltransferase, EC 2.7.7.70
   H(+) + D-glycero-beta-D-manno-heptose 1-phosphate + ATP <-> diphosphate(3-) + ADP-D-glycero-D-manno-heptose(2-)  (intracellular)
   Genes: Mesop_2378 or MetaCyc_GH56_2407_MONOMER

5. ADP-D-glycero-D-manno-heptose 6-epimerase, EC 5.1.3.20
   ADP-D-glycero-D-manno-heptose(2-) <-> ADP-L-glycero-beta-D-manno-heptose  (intracellular)
   Genes: Mesop_2376 or MetaCyc_GH56_2405_MONOMER

6. CTP:3-deoxy-D-manno-octulosonate cytidylyltransferase, EC 2.7.7.38
   H(+) + diphosphate(3-) + CMP-3-deoxy-D-manno-octulosonate <-> CTP(3-) + 3-deoxy-D-manno-octulosonate  (intracellular)
   Genes: Mesop_0064 or MetaCyc_GH56_65_MONOMER

7. 3-Deoxy-D-manno-octulosonate-8-phosphate 8-phosphohydrolase, EC 3.1.3.45
   phosphate + 3-deoxy-D-manno-octulosonate <-> 8-phosphonato-3-deoxy-D-manno-oct-2-ulosonate(3-) + H2O  (intracellular)

8. phosphoenolpyruvate:D-arabinose-5-phosphate C-(1-carboxyvinyl)transferase (phosphate-hydrolysing, 2-carboxy-2-oxoethyl-forming), EC 2.5.1.55, 4.1.2.16
   D-arabinose 5-phosphate + H2O + phosphoenolpyruvate <-> 8-phosphonato-3-deoxy-D-manno-oct-2-ulosonate(3-) + phosphate  (intracellular)
   Genes: Mesop_4551 or MetaCyc_GH56_4598_MONOMER

9. R05146, EC 2.3.1.-
   (KDO)2-(lauroyl)-lipid IVA + holo-[acyl-carrier protein] <-> a dodecanoyl-[acp] + (KDO)2-lipid IVA  (intracellular)
   Genes: Mesop_3900

10. CMP-3-deoxy-D-manno-oct-2-ulosonate:(KDO)-lipid IVA 3-deoxy-D-manno-oct-2-ulosonate transferase, EC 2.4.99.13
   H(+) + CMP + (KDO)2-lipid IVA <-> (KDO)-lipid IVA + CMP-3-deoxy-D-manno-octulosonate  (intracellular)
   Genes: Mesop_5045

11. CMP-3-deoxy-D-manno-oct-2-ulosonate:lipid IVA 3-deoxy-D-manno-oct-2-ulosonate transferase, EC 2.4.99.12
   H(+) + (KDO)-lipid IVA + CMP <-> lipid IVA(4-) + CMP-3-deoxy-D-manno-octulosonate  (intracellular)
   Genes: Mesop_5045

12. ATP:2,3,2',3'-tetrakis(3-hydroxytetradecanoyl)-D-glucosaminyl-beta-D-1,6-glucosaminyl-alpha-phosphate 4-O'-phosphotransferase, EC 2.7.1.130
   H(+) + lipid IVA(4-) + ADP <-> lipid A disaccharide + ATP  (intracellular)
   Genes: Mesop_5044 or MetaCyc_GH56_5101_MONOMER

13. UDP-2,3-bis(3-hydroxytetradecanoyl)glucosamine:2,3-bis-(3-hydroxytetradecanoyl)-alpha-D-glucosaminyl-1-phosphate 2,3-bis(3-hydroxytetradecanoyl)-glucosaminyltransferase, EC 2.4.1.182
   H(+) + lipid A disaccharide + UDP <-> UDP-2,3-bis(3-hydroxytetradecanoyl)-D-glucosamine(2-) + lipid X(2-)  (intracellular)
   Genes: Mesop_4267 or MetaCyc_GH56_4312_MONOMER

14. UDP-2,3-bis[(3R)-3-hydroxymyristoyl]-alpha-D-glucosamine 2,3-bis[(3R)-3-hydroxymyristoyl]-beta-D-glucosaminyl 1-phosphate phosphohydrolase, EC 3.6.1.54
   2 H(+) + lipid X(2-) + UMP(2-) <-> UDP-2,3-bis(3-hydroxytetradecanoyl)-D-glucosamine(2-) + H2O  (intracellular)

15. (3R)-3-hydroxymyristoyl-[acyl-carrier protein]:UDP-3-O-[(3R)-3-hydroxymyristoyl]-alpha-D-glucosamine N-acetyltransferase, EC 2.3.1.191
   UDP-2,3-bis(3-hydroxytetradecanoyl)-D-glucosamine(2-) + holo-[acyl-carrier protein] <-> (3R)-3-Hydroxytetradecanoyl-[acyl-carrier protein] + UDP-3-O-[(3R)-3-hydroxytetradecanoyl]-D-glucosamine(1-)  (intracellular)
   Genes: Mesop_4263

16. (R)-3-Hydroxytetradecanoly-[acyl-carrier-protein]:UDP-N-acetyl-glucosamine 3-O-(3-hydroxytetradecanoyl)transferase, EC 2.3.1.129
   UDP-3-O-[(3R)-3-hydroxytetradecanoyl]-N-acetyl-alpha-D-glucosamine + holo-[acyl-carrier protein] <-> (3R)-3-Hydroxytetradecanoyl-[acyl-carrier protein] + UDP-N-acetyl-alpha-D-glucosamine(2-)  (intracellular)
   Genes: Mesop_4265

17. UDP-3-O-[(3R)-3-hydroxymyristoyl]-N-acetylglucosamine amidohydrolase, EC 3.5.1.108
   H2O + UDP-3-O-[(3R)-3-hydroxytetradecanoyl]-N-acetyl-alpha-D-glucosamine <-> UDP-3-O-[(3R)-3-hydroxytetradecanoyl]-D-glucosamine(1-) + acetate  (intracellular)
   Genes: Mesop_3548 or MetaCyc_GH56_3583_MONOMER

18. D-glycero-alpha-D-manno-heptose 1,7-bisphosphate 7-phosphohydrolase, EC 3.1.3.83
   H2O + D-glycero-alpha-D-manno-heptose 1,7-bisphosphate <-> D-glycero-alpha-D-manno-heptose 1-phosphate + phosphate  (intracellular)
   Genes: Mesop_2380

19. D-glycero-alpha-D-manno-heptose 7-phosphate aldose-ketose-isomerase, EC 5.3.1.28
   sedoheptulose 7-phosphate(2-) <-> D-glycero-alpha-D-manno-heptose 7-phosphate  (intracellular)
   Genes: Mesop_2379 or Mesop_5518